One subsystem of EMBL GEMs Ruminococcaceae bacterium KHP2, a genome-scale metabolic model of Ruminococcaceae bacterium KHP2: 6 reactions and 3 genes.
The model file names no subsystems; reactions are grouped by the subsystem or pathway that their identifiers have in BiGG, VMH, KEGG or MetaCyc, so a group may be only a fragment of its pathway.

reaction | equation | compartment | EC | gene rule | PMID
Nicotinate-mononucleotide adenylyltransferase | ATP + Deamino-NAD+ + L-Glutamine + H2O → AMP + L-Glutamate + H+ + NAD+ + Diphosphate | cytosol | 6.3.5.1 | WP_084328796.1 | -
Nicotinamide ribonucleotide phosphohydrolase | H2O + NMN → Phosphate + N Ribosylnicotinamide C11H15N2O5 | cytosol | 3.1.3.5 | WP_084330077.1 | -
Purine nucleoside phosphorylase | Phosphate + N Ribosylnicotinamide C11H15N2O5 ⇌ H+ + Nicotinamide + Alpha-D-Ribose 1-phosphate | cytosol | 2.4.2.1 | WP_084328991.1 | -
Nucleotide phosphatase | H+ + Nicotinate + Alpha-D-Ribose 1-phosphate → Phosphate + Nicotinate D-ribonucleoside | cytosol | 2.4.2.1 | WP_084328991.1 | -
Nicotinate D-ribonucleotide synthase (ATP) | ATP + Nicotinate D-ribonucleoside → ADP + H+ + Nicotinate D-ribonucleotide | cytosol | 2.7.1.173 | - | -
5'-nucleotidase | H2O + Nicotinate D-ribonucleotide → Phosphate + Nicotinate D-ribonucleoside | cytosol | 3.1.3.5 | WP_084330077.1 | -

Subsystem: NAD Metabolism